# DNA damage response > homologous recombination repair (HR) > single-strand annealing (SSA) pathway > protein factor (XRCC2)

Organism: Asparagus officinalis
Source: MapMan bin assignment (PLAZA 5.0)

Genes assigned to this bin (1):
- evm.TU.AsparagusV1_08.1813.V1.1

Identifier: 14.3.8.3
Parent bin: DNA damage response > homologous recombination repair (HR) > single-strand annealing (SSA) pathway
